# Protein biosynthesis > organelle machinery > mitochondrial ribosome > large ribosomal subunit proteome > component mtRPL2-C-terminal

Organism: Miscanthus sinensis
Source: MapMan bin assignment (PLAZA 5.0)

Genes assigned to this bin (3):
- Misin18G253600
- Misin19G239800
- MisinT231200

Identifier: 17.7.1.1.3
Parent bin: Protein biosynthesis > organelle machinery > mitochondrial ribosome > large ribosomal subunit proteome
